MapMan bin: Cell wall organisation > callose > regulatory beta-1,3 glucanase (BG_ppap)
Species: Erigeron canadensis
Database: MapMan bin assignment (PLAZA 5.0)
Identifier: 21.7.3
Parent bin: Cell wall organisation > callose

Genes assigned to this bin (1):
- ECA233G3589
